S-adenosyl-L-methionine biosynthesis in Roseateles saccharophilus

Class: Amino-acid biosynthesis. Proteins placed by automatic annotation (unreviewed entries).

Sub-pathway: S-adenosyl-L-methionine from L-methionine
Step 1 of 1: methionine adenosyltransferase (EC 2.5.1.6). Genes: metK (EV671_10504, A0A4R3U9R1)
  L-methionine + ATP + H2O = S-adenosyl-L-methionine + phosphate + diphosphate [RHEA:21080]
